DTMP biosynthesis via salvage pathway in Rhodoferax aquaticus

Class: Pyrimidine metabolism. Proteins placed by automatic annotation (unreviewed entries).

Sub-pathway: dTMP from thymine
Step 1 of 2: thymidine phosphorylase (EC 2.4.2.4); pyrimidine-nucleoside phosphorylase (EC 2.4.2.2). Genes: deoA (EXZ61_11815, A0A515EQ56)
  thymidine + phosphate = 2-deoxy-alpha-D-ribose 1-phosphate + thymine [RHEA:16037]
